Organism: Erigeron canadensis
Source: MapMan bin assignment (PLAZA 5.0)

Genes assigned to this bin (1):
- ECA236G0656

MapMan bin: Protein homeostasis > ubiquitin-proteasome system > ubiquitin-fold protein deconjugation > RUB deconjugation > COP9 signalosome complex > component CSN2
Identifier: 19.2.3.3.1.2
Parent bin: Protein homeostasis > ubiquitin-proteasome system > ubiquitin-fold protein deconjugation > RUB deconjugation > COP9 signalosome complex
